A KEGG organism pathway
Organism: Lysinibacter sp. HNR (Prokaryotes > Bacteria > Actinomycetota > Lysinibacter)
The steps and any description are KEGG's general ones. This genome's genes are matched to them by orthology.
Only part of this genome's gene assignments is listed here.

[Reaction sequence 1]
Step 1: 3-Phospho-D-glycerate => 3-Phosphonooxypyruvate. 3-Phospho-D-glycerate + NAD+ <=> 3-Phosphonooxypyruvate + NADH + H+ (R01513, EC 1.1.1.95). Catalysed by D-3-phosphoglycerate dehydrogenase / 2-oxoglutarate reductase: serA (FrondiHNR_04885).
Step 2: 3-Phosphonooxypyruvate => O-Phospho-L-serine. O-Phospho-L-serine + 2-Oxoglutarate <=> 3-Phosphonooxypyruvate + L-Glutamate (R04173, EC 2.6.1.52). Catalysed by phosphoserine aminotransferase: serC (FrondiHNR_11125).
Step 3: O-Phospho-L-serine => L-Serine. O-Phospho-L-serine + H2O <=> L-Serine + Orthophosphate (R00582, EC 3.1.3.3). Catalysed by phosphoserine phosphatase: serB (FrondiHNR_06815).

[Reaction sequence 2 (genes listed for only part of it)]
Step 1: D-Ribulose 5-phosphate + Formaldehyde => D-arabino-Hex-3-ulose 6-phosphate. Reaction R05338.
Step 2: D-arabino-Hex-3-ulose 6-phosphate => D-Fructose 6-phosphate. Reaction R05339.
Step 3: D-Fructose 6-phosphate => D-Fructose 1,6-bisphosphate. ATP + D-Fructose 6-phosphate <=> ADP + D-Fructose 1,6-bisphosphate (R00756, EC 2.7.1.11). Catalysed by ATP-dependent phosphofructokinase / diphosphate-dependent phosphofructokinase: FrondiHNR_09195.
Step 4: D-Fructose 1,6-bisphosphate <=> D-Glyceraldehyde 3-phosphate. D-Fructose 1,6-bisphosphate <=> Glycerone phosphate + D-Glyceraldehyde 3-phosphate (R01068, EC 4.1.2.13). Catalysed by fructose-bisphosphate aldolase, class II: FrondiHNR_03685, fbaA (FrondiHNR_05275).

[Further reactions]
Glycine => L-Serine. 5,10-Methylenetetrahydrofolate + Glycine + H2O <=> Tetrahydrofolate + L-Serine (R00945, EC 2.1.2.1). Catalysed by glycine hydroxymethyltransferase: glyA (FrondiHNR_03665).
2-Phospho-D-glycerate <=> Phosphoenolpyruvate. 2-Phospho-D-glycerate <=> Phosphoenolpyruvate + H2O (R00658, EC 4.2.1.11). Catalysed by enolase 1/2/3: eno (FrondiHNR_04785).
Oxaloacetate => (S)-Malate. (S)-Malate + NAD+ <=> Oxaloacetate + NADH + H+ (R00342, EC 1.1.1.37). Catalysed by malate dehydrogenase: FrondiHNR_01445.
Acetate <=> Acetyl phosphate. ATP + Acetate <=> ADP + Acetyl phosphate (R00315, EC 2.7.2.1). Catalysed by acetate kinase: FrondiHNR_11710.
Acetyl phosphate <=> Acetyl-CoA. Acetyl-CoA + Orthophosphate <=> CoA + Acetyl phosphate (R00230, EC 2.3.1.8). Catalysed by phosphate acetyltransferase: pta (FrondiHNR_11715).
Acetate <=> Acetyl-CoA. ATP + Acetate + CoA <=> AMP + Diphosphate + Acetyl-CoA (R00235, EC 6.2.1.1). Catalysed by acetyl-CoA synthetase: acs (FrondiHNR_11665).
(2R)-3-Sulfolactate => 3-Sulfopyruvate. (2R)-3-Sulfolactate + NAD+ <=> 3-Sulfopyruvate + NADH + H+ (R07136, EC 1.1.1.37). Catalysed by malate dehydrogenase: FrondiHNR_01445.
D-Fructose 1,6-bisphosphate => D-Fructose 6-phosphate. D-Fructose 1,6-bisphosphate + H2O <=> D-Fructose 6-phosphate + Orthophosphate (R00762, EC 3.1.3.11). Catalysed by fructose-1,6-bisphosphatase II: glpX (FrondiHNR_05280).
L-Serine => 5,10-Methylenetetrahydromethanopterin. L-Serine + 5,6,7,8-Tetrahydromethanopterin <=> 5,10-Methylenetetrahydromethanopterin + Glycine + H2O (R09099, EC 2.1.2.1). Catalysed by glycine hydroxymethyltransferase: glyA.
2-Phospho-D-glycerate <=> 3-Phospho-D-glycerate (R01518, EC 5.4.2.11). Catalysed by 2,3-bisphosphoglycerate-dependent phosphoglycerate mutase: FrondiHNR_04175.
Formaldehyde => Formate. Formaldehyde + NAD+ + H2O <=> Formate + NADH + H+ (R00604, EC 1.2.1.46). Catalysed by glutathione-independent formaldehyde dehydrogenase: fdhA (FrondiHNR_08860).
5,6,7,8-Tetrahydromethanopterin + Formaldehyde => 5,10-Methylenetetrahydromethanopterin. 5,6,7,8-Tetrahydromethanopterin + Formaldehyde <=> 5,10-Methylenetetrahydromethanopterin + H2O (R08058, EC 4.2.1.147). Catalysed by 5,6,7,8-tetrahydromethanopterin hydro-lyase: fae (FrondiHNR_00995).
Trimethylamine => Trimethylamine N-oxide. Trimethylamine + NADPH + H+ + Oxygen <=> Trimethylamine N-oxide + NADP+ + H2O (R05623, EC 1.14.13.148). Catalysed by trimethylamine monooxygenase: FrondiHNR_00175.

This pathway is Methane metabolism - Lysinibacter sp. HNR.
KEGG pathway lyh00680
Class: Metabolism > Energy metabolism

[Modules complete in this genome]
Serine biosynthesis, glycerate-3P => serine (M00020)
